Zidovudine Action Action Pathway (PW123945)

Organism: Homo sapiens
Category: Drug Action

Description
Zidovudine is a medication used to prevent and to treat HIV/AIDS. It is part of the an antiretroviral and belongs to the NRTI class of drugs, also known as nucleoside reverse transcriptase inhibitors and its generic name is azidothymidine. Zidovudine is generally taken orally, which begins this pathway. After being ingested, Zidovudine is transported into the cell using 6 transporters, namely SLC28A1, SLC28A3, SLC22A6, SLC22A7, SLC22A8, and SLC22A11. After entering the cell, Zidovudine is converted by TK1 to create zidovudine monophosphate. Zidovudine monophosphate is then turned into zidovudine diphosphate through the enzyme DTYMK. Zidovudine diphosphate undergoes a final transformation into zidovudine triphosphate, before being able to perform its intended function and inhibiting HIV RT. Zidovudine also undergoes two other branches of reactions upon entering the cell, the first being catalyzation into 5’-glucuronyl zidovudine, and subsequently being converted by an unknown protein into 3’amino-3’-deoxy-5’-glcopyranuronosylthymidine, which is then eliminated. The second branch of reactions that zidovudine undergoes is its conversion to 3’-amino-3’-deoxythymidine, through the various proteins CYP2C9, CYP2A6, CYP2E1, CYP3A4, and POR, which may or may not be cytotoxic in the cell.

Proteins
ATP-binding cassette sub-family G member 2 (ABCG2, Q9UNQ0); Multidrug resistance protein 1 (ABCB1, P08183); Multidrug resistance-associated protein 4 (ABCC4, O15439); Multidrug resistance-associated protein 5 (ABCC5, O15440); Sodium/nucleoside cotransporter 1 (SLC28A1, O00337); Solute carrier family 22 member 11 (SLC22A11, Q9NSA0); Solute carrier family 22 member 6 (SLC22A6, Q4U2R8); Solute carrier family 22 member 7 (SLC22A7, Q9Y694); Solute carrier family 22 member 8 (SLC22A8, Q8TCC7); Solute carrier family 28 member 3 (SLC28A3, Q9HAS3); Nucleoside diphosphate kinase A (NME1, P15531); Thymidylate kinase (DTYMK, P23919); Thymidine kinase, cytosolic (TK1, P04183); Cytochrome P450 2A6 (CYP2A6, P11509); Cytochrome P450 2C9 (CYP2C9, P11712); Cytochrome P450 2E1 (CYP2E1, P05181); Cytochrome P450 3A4 (CYP3A4, P08684); UDP-glucuronosyltransferase 2B7 (UGT2B7, P16662); NADPH--cytochrome P450 reductase (POR, P16435)

Compounds and other labels in the diagram
3'-Amino-3'-deoxythymidine; 3'Amino-3'-deoxy-5'-glucopyranuronosylthymidine; Adenosine diphosphate; Adenosine triphosphate; FAD; Flavin Mononucleotide; FMNH2; Hydrogen Ion; Magnesium; NADP; NADPH; Oxygen; Uridine 5'-diphosphate; Uridine diphosphate glucuronic acid; Water; Zidovudine; Zidovudine 5'-Triphosphate; Zidovudine diphosphate; Zidovudine glucuronide; Zidovudine monophosphate

Reactions among these elements
1. Zidovudine + Oxygen + FMNH2 + NADPH => 3'-Amino-3'-deoxythymidine + Hydrogen Ion + Water + FMN + NADP; catalysed by Cytochrome P450 2C9 (CYP2C9), Cytochrome P450 2A6 (CYP2A6), Cytochrome P450 2E1 (CYP2E1), NADPH--cytochrome P450 reductase (POR), Cytochrome P450 3A4 (CYP3A4)
2. Zidovudine + Uridine diphosphate glucuronic acid => Zidovudine glucuronide + Hydrogen Ion + Uridine 5'-diphosphate; catalysed by UDP-glucuronosyltransferase 2B7 (UGT2B7)
3. Zidovudine + Adenosine triphosphate => Zidovudine monophosphate + Adenosine diphosphate + Hydrogen Ion; catalysed by Thymidine kinase, cytosolic (TK1)
4. Zidovudine monophosphate + Adenosine triphosphate => Zidovudine diphosphate + Adenosine diphosphate; catalysed by Thymidylate kinase (DTYMK)
5. Zidovudine diphosphate + Adenosine triphosphate => Zidovudine 5'-Triphosphate + Adenosine diphosphate; catalysed by Nucleoside diphosphate kinase A (NME1)